KDO(2)-lipid A biosynthesis in Shinella zoogloeoides

Class: Glycolipid biosynthesis. Proteins placed by automatic annotation (unreviewed entries).

Other members. Genes: GR156_01960 (A0A6N8T763), acpP (GR156_04385, A0A6N8TBI9), acpP (GR156_22850, A0A6N8TKE1)
